Pathway: Integrated stress response (ISR) signaling pathway - Jiella pelagia
KEGG pathway jie04156
Organism: Jiella pelagia (Prokaryotes > Bacteria > Alphaproteobacteria > Jiella)
Derived from the reference map by orthology, which does not show that the pathway is active here.
Only part of this genome's gene assignments is listed here.
Class: Cellular Processes > Cell growth and death

[Genes]
  dnaK (OH818_26220): molecular chaperone DnaK [K04043]
  OH818_11540: glutathione-specific gamma-glutamylcyclotransferase [K07232; EC 4.3.2.7]
  OH818_22055: glutathione-specific gamma-glutamylcyclotransferase [K07232; EC 4.3.2.7]
